EMBL GEMs Gallionella capsiferriformans ES 2: Citric Acid Cycle
Organism: Gallionella capsiferriformans ES 2
13 reactions and 16 genes.
The model file names no subsystems; reactions are grouped by the subsystem or pathway that their identifiers have in BiGG, VMH, KEGG or MetaCyc, so a group may be only a fragment of its pathway.

1. Oxoglutarate dehydrogenase (dihydrolipoamide S-succinyltransferase) (AKGDb), EC 2.3.1.61
   CoA + S Succinyldihydrolipoamide => Succinyl-CoA + Dihydrolipoamide  (cytosol)
   Genes: WP_013293303.1

2. Succinyl-CoA synthetase (ADP-forming) (SUCOAS), EC 6.2.1.5
   ATP + CoA + Succinate <=> ADP + Phosphate + Succinyl-CoA  (cytosol)
   Genes: WP_013294478.1 and WP_013294479.1

3. Fumarase (FUM), EC 4.2.1.2
   Fumarate + H2O <=> L-Malate  (cytosol)
   Genes: WP_013293142.1 or WP_013293997.1

4. Malate dehydrogenase (MDH), EC 1.1.1.37
   L-Malate + NAD+ <=> H+ + NADH + Oxaloacetate  (cytosol)
   Genes: WP_013293295.1

5. Citrate synthase (CS), EC 2.3.3.3
   Acetyl-CoA + H2O + Oxaloacetate => Citrate + CoA + H+  (cytosol)
   Genes: WP_041938340.1

6. Aconitase (ACONT), EC 4.2.1.3
   Citrate <=> Isocitrate  (cytosol)
   Genes: WP_013293176.1

7. Aconitase (half-reaction B, Isocitrate hydro-lyase) (ACONTb), EC 4.2.1.3
   Cis-Aconitate + H2O <=> Isocitrate  (cytosol)
   Genes: WP_013293176.1

8. Isocitrate dehydrogenase (NADP) (ICDHyr), EC 1.1.1.42
   Isocitrate + NADP+ <=> 2-Oxoglutarate + CO2 + NADPH  (cytosol)
   Genes: WP_013294173.1

9. 2-Oxogluterate dehydrogenase (AKGDH), EC 2.3.1.61
   2-Oxoglutarate + CoA + NAD+ => CO2 + NADH + Succinyl-CoA  (cytosol)
   Genes: WP_013292411.1 and WP_013293303.1 and WP_041938007.1

10. Aconitase (half-reaction A, Citrate hydro-lyase) (ACONTa), EC 4.2.1.3
   Citrate <=> Cis-Aconitate + H2O  (cytosol)
   Genes: WP_013293176.1

11. Malate dehydrogenase (ubiquinone 8 as acceptor) (MDH2)
   L-Malate + Ubiquinone-8 => Oxaloacetate + Ubiquinol-8  (cytosol)
   Genes: WP_013292086.1

12. Malate dehydrogenase (menaquinone 8 as acceptor) (MDH3)
   L-Malate + Menaquinone 8 => Menaquinol 8 + Oxaloacetate  (cytosol)
   Genes: WP_013292086.1

13. Succinate dehydrogenase (SUCD1), EC 1.3.5.1
   FADH2 + Fumarate => FAD + Succinate  (cytosol)
   Genes: WP_013293296.1 and WP_013293297.1 and WP_013293298.1 and WP_013293299.1